Organism: Calamus simplicifolius
Source: MapMan bin assignment (PLAZA 5.0)

Component POP1 (2):
CALSI_Maker00021502, CALSI_Maker00048877

Component RPP30/POP2 (1):
CALSI_Maker00046767

Component RPP38/POP3 (7):
CALSI_Maker00018478, CALSI_Maker00021744, CALSI_Maker00026030, CALSI_Maker00036801, CALSI_Maker00036964, CALSI_Maker00040792, CALSI_Maker00042762

Component RPP29/POP4 (1):
CALSI_Maker00005799

Component RPP14/POP5 (1):
CALSI_Maker00017729

Component RPP25/POP6 or RPP20/POP7 (8):
CALSI_Maker00024769 CALSI_Maker00036006 CALSI_Maker00031646 CALSI_Maker00038516 CALSI_Maker00031674 CALSI_Maker00021731 CALSI_Maker00039198 CALSI_Maker00016158

Component RPP21 (4):
CALSI_Maker00016124, CALSI_Maker00043749, CALSI_Maker00043754, CALSI_Maker00024830

MapMan bin: RNA processing > ribonuclease activities > RNA-dependent RNase P complex
Identifier: 16.6.3
Parent bin: RNA processing > ribonuclease activities
Child terms with annotated genes: RNA processing > ribonuclease activities > RNA-dependent RNase P complex > component POP1 (2); RNA processing > ribonuclease activities > RNA-dependent RNase P complex > component RPP30/POP2 (1); RNA processing > ribonuclease activities > RNA-dependent RNase P complex > component RPP38/POP3 (7); RNA processing > ribonuclease activities > RNA-dependent RNase P complex > component RPP29/POP4 (1); RNA processing > ribonuclease activities > RNA-dependent RNase P complex > component RPP14/POP5 (1); RNA processing > ribonuclease activities > RNA-dependent RNase P complex > component RPP25/POP6 or RPP20/POP7 (8); RNA processing > ribonuclease activities > RNA-dependent RNase P complex > component RPP21 (4)
